Chondroitin sulfate biosynthesis in Papilio machaon

Class: Glycan metabolism. Proteins placed by automatic annotation (unreviewed entries).

Member: protein xylosyltransferase (EC 2.4.2.26). Genes: RR48_07589 (A0A194QNS1)
  L-seryl-[protein] + UDP-alpha-D-xylose = 3-O-(beta-D-xylosyl)-L-seryl-[protein] + UDP + H(+) [RHEA:50192]
